L-valine degradation in Pannonibacter indicus

Class: Amino-acid degradation. Proteins placed by automatic annotation (unreviewed entries).

Member: 3-hydroxyisobutyrate dehydrogenase (EC 1.1.1.31). Genes: Ga0061067_11811 (A0A0K6IAG6)
  3-hydroxy-2-methylpropanoate + NAD(+) = 2-methyl-3-oxopropanoate + NADH + H(+) [RHEA:17681]
